Organism: Mus musculus (translated from human by orthology)
Evidence: text mining, prediction, high-throughput screens or automatic expansion of pathway diagrams; not curated as such by hand

Text-mined or predicted regulation:
1. Transcription factors without a cited paper, each regulates transcription of [this gene product]: Ctcf, Egr1, Foxa1, Gata3, Stat1 [PAZAR, DoRothEA confidence D]; Prdm1 [ReMap, DoRothEA confidence D]

Target: Asz1
Identifier: Q8VD46
Protein name: Ankyrin repeat, SAM and basic leucine zipper domain-containing protein 1